# Protein translocation > chloroplast > inner envelope Sec2 post-import insertion system > SecA2 component

Organism: Arabidopsis thaliana
Source: MapMan bin assignment (Mercator4 X4, Ensembl Plants 39)

Genes assigned to this bin (1):
- SECA2 (Preprotein translocase SecA family protein)

Identifier: 23.1.4.1
Parent bin: Protein translocation > chloroplast > inner envelope Sec2 post-import insertion system
